Gut microbiome atlas model msp_1131: Starch and sucrose metabolism
Organism: unclassified Eggerthella (metagenomic species pangenome msp_1131)
3 reactions.
The model file names no subsystems; reactions are grouped by the subsystem or pathway that their identifiers have in BiGG, VMH, KEGG or MetaCyc, so a group may be only a fragment of its pathway.

- ATP + Glucose-1-phosphate ⇌ PPi + ADPglucose in the cytosol. ATP:alpha-D-glucose-1-phosphate adenyltransferase (EC 2.7.7.27), no gene assigned.
- H+ + UDPglucuronate ⇌ CO2 + UDP-xylose in the cytosol. UDP-D-glucuronate carboxy-lyase (EC 4.1.1.35), no gene assigned.
- beta-D-Glucose 1-phosphate ⇌ beta-D-Glucose 6-phosphate in the cytosol. beta-D-Glucose 1-phosphate 1,6-phosphomutase (EC 5.4.2.6), no gene assigned.